Phytoene biosynthesis in Mycolicibacterium tusciae

Class: Carotenoid biosynthesis. Proteins placed by automatic annotation (unreviewed entries).

Other members. Genes: BST47_04000 (A0A1X0JXX2)
